Organism: Amantichitinum ursilacus. Proteins placed by automatic annotation (unreviewed entries).

Sub-pathway: L-cysteine from L-serine
Step 2 of 2: cysteine synthase (EC 2.5.1.47). Genes: cysK1 (WG78_08500, A0A0N0GP98), cysM (WG78_16945, A0A0N0XIB7)
  O-acetyl-L-serine + hydrogen sulfide = L-cysteine + acetate [RHEA:14829]

Pathway: L-cysteine biosynthesis (amino-acid biosynthesis) in Amantichitinum ursilacus.
